Ommochrome biosynthesis in Drosophila guanche

Class: Pigment biosynthesis. Proteins placed by automatic annotation (unreviewed entries).

Member: tryptophan 2,3-dioxygenase (EC 1.13.11.11). Genes: v (DGUA_6G020331, A0A3B0KLW9)
  L-tryptophan + O2 = N-formyl-L-kynurenine [RHEA:24536]
